AGORA2 Sphingobium amiense NBRC 102518: Glyoxylate and dicarboxylate metabolism
Organism: Sphingobium amiense NBRC 102518
11 reactions and 23 genes.

1. (R)-3-Hydroxybutanoyl-CoA:NADP+ oxidoreductase (3HBCOAOX)
   (R)-3-hydroxybutanoyl-CoA(4-) + NADP+ <=> Acetoacetyl-CoA + H+ + NADPH  (cytosol)
   Genes: SAM01S_RS18320 or SAM01S_RS06800 or SAM01S_RS18330

2. Formate Dehydrogenase (FDH), EC 1.2.1.2
   Formate + NAD+ => CO2 + NADH  (cytosol)
   Genes: SAM01S_RS09735

3. Glyoxylate synthase, reversible (GLXS), EC 2.3.3.9
   CoA + H+ + L-malate <=> Acetyl-CoA + glyoxylate + H2O  (cytosol)
   Genes: SAM01S_RS02640

4. (3S)-3-Carboxy-3-hydroxypropanoyl-CoA glyoxylate-lyase (MCAL)
   Malyl-CoA (iSO783) <=> Acetyl-CoA + glyoxylate + H+  (cytosol)
   Genes: SAM01S_RS17695

5. Glyoxylate Oxidase (GLXO1)
   glyoxylate + H2O + NAD+ => 2 H+ + NADH + oxalate(2-)  (cytosol)
   Genes: SAM01S_RS00730 or SAM01S_RS11430 or SAM01S_RS11340 or SAM01S_RS13705 or SAM01S_RS10020 or SAM01S_RS00605 or SAM01S_RS20395 or SAM01S_RS16910 or SAM01S_RS01260 or SAM01S_RS10065 or SAM01S_RS21155 or SAM01S_RS09140 or SAM01S_RS16905

6. Glycolate dehydrogenase (NAD) (GLYCLTDx), EC 1.1.1.26
   glyoxylate + H+ + NADH => glycolate + NAD+  (cytosol)
   Genes: SAM01S_RS04485 and SAM01S_RS04485

7. Glycolate Dehydrogenase (NADP) (GLYCLTDy), EC 1.1.1.79
   glyoxylate + H+ + NADPH => glycolate + NADP+  (cytosol)
   Genes: SAM01S_RS04485 and SAM01S_RS04485

8. hydroxypyruvate isomerase (HPYRI), EC 5.3.1.22
   3-hydroxypyruvate <=> 2-Hydroxy-3-oxopropanoate  (cytosol)
   Genes: SAM01S_RS01275

9. tartronate semialdehyde reductase irreversible (TRSAR)
   2-Hydroxy-3-oxopropanoate + H+ + NADH => D-glycerate + NAD+  (cytosol)
   Genes: SAM01S_RS07500

10. tartronate semialdehyde reductase, NADP (TRSARry), EC 1.1.1.60
   2-Hydroxy-3-oxopropanoate + H+ + NADPH <=> D-glycerate + NADP+  (cytosol)
   Genes: SAM01S_RS07500

11. Phosphoglycolate Phosphatase (PGLYCP), EC 3.1.3.18
   2-phosphonatoglycolate(3-) + H2O => glycolate + phosphate  (cytosol)
   Genes: SAM01S_RS07815